CTP biosynthesis via de novo pathway in Lysinibacillus macroides

Class: Pyrimidine metabolism. Proteins placed by automatic annotation (unreviewed entries).

Sub-pathway: UDP from UMP (UMPK route)
Step 1 of 1: UMP kinase (EC 2.7.4.22). Genes: pyrH (ADM90_05070, A0A0N0UX38)
  UMP + ATP = UDP + ADP [RHEA:24400]

Sub-pathway: CTP from UDP
Step 2 of 2: CTP synthase (glutamine hydrolyzing) (EC 6.3.4.2). Genes: pyrG (ADM90_00635, A0A0N0CX09)
  UTP + L-glutamine + ATP + H2O = CTP + L-glutamate + ADP + phosphate + 2 H(+) [RHEA:26426]
  UTP + NH4(+) + ATP = CTP + ADP + phosphate + 2 H(+) [RHEA:16597]
  L-glutamine + H2O = L-glutamate + NH4(+) [RHEA:15889]
